Organism: Hornefia porci. Proteins placed by automatic annotation (unreviewed entries).

Sub-pathway: cob(II)yrinate a,c-diamide from sirohydrochlorin (anaerobic route)
Step 6 of 10: cobalt-precorrin-5B (C(1))-methyltransferase (EC 2.1.1.195). Genes: cbiD (BHK98_00595, A0A1Q9JF35)
  Co-precorrin-5B + S-adenosyl-L-methionine = Co-precorrin-6A + S-adenosyl-L-homocysteine [RHEA:26285]
Step 10 of 10: cobyrinate a,c-diamide synthase (glutamine-hydrolyzing) (EC 6.3.5.11). Genes: cbiA (BHK98_00625, A0A1Q9JES5)
  cob(II)yrinate + 2 L-glutamine + 2 ATP + 2 H2O = cob(II)yrinate a,c diamide + 2 L-glutamate + 2 ADP + 2 phosphate + 2 H(+) [RHEA:26289]

Sub-pathway: adenosylcobalamin from cob(II)yrinate a,c-diamide
Step 5 of 7: adenosylcobinamide-phosphate guanylyltransferase (EC 2.7.7.62); adenosylcobinamide kinase (EC 2.7.1.156). Genes: BHK98_07865 (A0A1Q9JIL6)
  adenosylcob(III)inamide phosphate + GTP + H(+) = adenosylcob(III)inamide-GDP + diphosphate [RHEA:22712]
  adenosylcob(III)inamide + ATP = adenosylcob(III)inamide phosphate + ADP + H(+) [RHEA:15769]
  adenosylcob(III)inamide + GTP = adenosylcob(III)inamide phosphate + GDP + H(+) [RHEA:15765]
Step 7 of 7: adenosylcobinamide-GDP ribazoletransferase (EC 2.7.8.26). Genes: cobS (BHK98_07860, A0A1Q9JIE4)
  alpha-ribazole 5'-phosphate + adenosylcob(III)inamide-GDP = adenosylcob(III)alamin 5'-phosphate + GMP + H(+) [RHEA:23560]
  alpha-ribazole + adenosylcob(III)inamide-GDP = adenosylcob(III)alamin + GMP + H(+) [RHEA:16049]

Not placed at a step:
Member: tRNA (guanine(46)-N(7))-methyltransferase (EC 2.1.1.33). Genes: BHK98_00620 (A0A1Q9JEU6)
  guanosine(46) in tRNA + S-adenosyl-L-methionine = N(7)-methylguanosine(46) in tRNA + S-adenosyl-L-homocysteine [RHEA:42708]
Other members. Genes: BHK98_00600 (A0A1Q9JEQ3), cobQ (BHK98_00635, A0A1Q9JEV9), cbiC (BHK98_00640, A0A1Q9JEW2), cobD (BHK98_00630, A0A1Q9JF13), BHK98_00610 (A0A1Q9JF16), BHK98_03705 (A0A1Q9JGI9), BHK98_07855 (A0A1Q9JID5), BHK98_00615 (A0A1Q9JL03)

Pathway: adenosylcobalamin biosynthesis (cofactor biosynthesis) in Hornefia porci.
